Organism: Citrus clementina
Source: MapMan bin assignment (PLAZA 5.0)

Genes assigned to this bin (1):
- LOC18041580 (exocyst complex component SEC3A)

MapMan bin: Vesicle trafficking > exocytic trafficking > Exocyst complex > component SEC3
Identifier: 22.5.1.2
Parent bin: Vesicle trafficking > exocytic trafficking > Exocyst complex
